Clusters of the STRING functional association network
Organism: Cronobacter dublinensis subsp. dublinensis LMG 23823
Each line gives the genes, then the name.

ALB66694.1, ALB66695.1, ALB66852.1, ALB66853.1, ALB68296.1 -> Spermidine transport, and Bacterial nucleoid
ALB66128.1, ALB66333.1, ALB66334.1, ALB66335.1, ALB66336.1, ALB66549.1, ALB66597.1, ALB66598.1, ALB66752.1, ALB67808.1, ALB67810.1, ALB67811.1, ALB67812.1 -> Mixed, incl. 3-deoxy-7-phosphoheptulonate synthase activity, and Organelle envelope
ALB66128.1, ALB66549.1, ALB66752.1, ALB67808.1, ALB67810.1, ALB67811.1, ALB67812.1 -> Mixed, incl. 3-deoxy-7-phosphoheptulonate synthase activity, and L-ascorbic acid biosynthetic process
metQ, ALB65710.1, metN, ALB65776.1, ALB65777.1, metN-2, ALB65779.1, ALB65780.1, ALB68786.1, ALB65916.1, ALB65917.1, ALB65949.1, ALB65950.1, ALB65951.1, ALB65952.1, ALB65954.1, ALB65955.1, ALB65956.1, ALB65957.1, ALB65958.1, metN-3, ALB65960.1 -> Mixed, incl. Methionine transmembrane transporter activity, and NlpA lipoprotein
metQ, ALB65710.1, metN, metN-2, ALB65779.1, ALB65780.1, ALB65916.1, ALB65917.1, ALB65958.1, metN-3, ALB65960.1 -> Methionine transmembrane transporter activity, and NlpA lipoprotein
metN-2, ALB65779.1, ALB65780.1, ALB65958.1, metN-3, ALB65960.1 -> Methionine transmembrane transporter activity, and NlpA lipoprotein
ALB65949.1, ALB65950.1, ALB65951.1, ALB65952.1, ALB65954.1, ALB65955.1, ALB65956.1, ALB65957.1 -> Mixed, incl. Chitin binding, and Lysophospholipase activity
ALB65740.1, ALB66203.1, ALB66204.1, ALB66205.1, ALB66206.1, ALB66329.1, ALB66685.1, ALB66686.1, ALB66687.1, ALB66688.1, ALB66689.1, ALB66690.1, ALB66724.1, ALB66731.1, ALB66733.1, ALB66734.1, ALB66735.1, ALB66736.1, ALB66912.1, ALB66939.1, ALB66940.1, ALB66941.1, ALB66942.1, ALB66943.1, ALB66988.1, oppD, ALB66990.1, oppB, ALB66992.1, ALB67038.1, ALB67039.1, ALB67040.1, ALB67041.1, ALB67042.1, spr, ALB67469.1, ALB67470.1, ALB67471.1, ALB67472.1, dppF, dppD, ALB68601.1, ALB68602.1, ALB68603.1 -> Peptide transmembrane transporter activity, and Peptide transport
ALB65740.1, ALB66203.1, ALB66204.1, ALB66205.1, ALB66206.1, ALB66329.1, ALB66685.1, ALB66686.1, ALB66687.1, ALB66688.1, ALB66689.1, ALB66690.1, ALB66724.1, ALB66731.1, ALB66733.1, ALB66734.1, ALB66735.1, ALB66736.1, ALB66912.1, ALB66939.1, ALB66940.1, ALB66941.1, ALB66942.1, ALB66943.1, ALB66988.1, oppD, ALB66990.1, oppB, ALB66992.1, ALB67038.1, ALB67039.1, ALB67040.1, ALB67041.1, ALB67042.1, dppF, dppD, ALB68601.1, ALB68602.1, ALB68603.1 -> Peptide transmembrane transporter activity, and Peptide transport
ALB65740.1, ALB66203.1, ALB66204.1, ALB66205.1, ALB66206.1, ALB66329.1, ALB66724.1, ALB66731.1, ALB66733.1, ALB66734.1, ALB66735.1, ALB66736.1, ALB66912.1, ALB66939.1, ALB66940.1, ALB66941.1, ALB66942.1, ALB66943.1, ALB66988.1, oppD, ALB66990.1, oppB, ALB66992.1, ALB67038.1, ALB67039.1, ALB67040.1, ALB67041.1, ALB67042.1, dppF, dppD, ALB68601.1, ALB68602.1, ALB68603.1 -> Peptide transmembrane transporter activity, and Peptide transport
ALB65740.1, ALB66203.1, ALB66204.1, ALB66205.1, ALB66206.1, ALB66329.1, ALB66724.1, ALB66912.1, ALB66939.1, ALB66940.1, ALB66941.1, ALB66942.1, ALB66943.1, ALB66988.1, oppD, ALB66990.1, oppB, ALB66992.1, ALB67038.1, ALB67039.1, ALB67040.1, ALB67041.1, ALB67042.1, dppF, dppD, ALB68601.1, ALB68602.1, ALB68603.1 -> Peptide transmembrane transporter activity, and Peptide transport
ALB66203.1, ALB66204.1, ALB66205.1, ALB66206.1, ALB66329.1, ALB66912.1, ALB66988.1, oppD, ALB66990.1, oppB, ALB66992.1, ALB67038.1, ALB67039.1, ALB67040.1, ALB67041.1, ALB67042.1 -> Mixed, incl. beta-Lactam resistance, and N-terminal TM domain of oligopeptide transport permease C
ALB67038.1, ALB67039.1, ALB67040.1, ALB67041.1, ALB67042.1 -> Mixed, incl. N-terminal TM domain of oligopeptide transport permease C, and Oligopeptide/dipeptide transporter, C-terminal region
ALB68754.1, trxA, ALB66025.1, ALB66026.1, dps, ALB66264.1, msrB, ALB66495.1, katE, tpx, katG, msrA -> Mixed, incl. Reactive oxygen species metabolic process, and Oxidoreductase activity, acting on a sulfur group of donors, disulfide as acceptor
ALB66988.1, oppD, ALB66990.1, oppB, ALB66992.1 -> beta-Lactam resistance
ALB65740.1, ALB66724.1, ALB66939.1, ALB66940.1, ALB66941.1, ALB66942.1, ALB66943.1, dppF, dppD, ALB68601.1, ALB68602.1, ALB68603.1 -> Peptide transmembrane transporter activity, and Peptide transport
dppF, dppD, ALB68601.1, ALB68602.1, ALB68603.1 -> Dipeptide transmembrane transporter activity, and Oligopeptide/dipeptide transporter, C-terminal region
ALB66025.1, ALB66026.1, dps, katE, katG -> Hydrogen peroxide, and Oxidoreductase activity, acting on metal ions
ALB66939.1, ALB66940.1, ALB66941.1, ALB66942.1, ALB66943.1 -> Cationic antimicrobial peptide (CAMP) resistance
ALB66731.1, ALB66733.1, ALB66734.1, ALB66735.1, ALB66736.1 -> Oligopeptide transmembrane transporter activity, and Peptidase dimerisation domain
ALB66685.1, ALB66686.1, ALB66687.1, ALB66688.1, ALB66689.1, ALB66690.1 -> Mixed, incl. Bioluminescence, and Carboxymuconolactone decarboxylase family
spr, ALB67469.1, ALB67470.1, ALB67471.1, ALB67472.1 -> Mixed, incl. Muramoyltetrapeptide carboxypeptidase activity, and N-terminal TM domain of oligopeptide transport permease C
ALB65271.1, ALB65272.1, ALB65273.1, ALB65274.1, artP, ALB66061.1, ALB66062.1, ALB66063.1, glnQ, glnP, glnH, ALB66237.1, artM, ALB66239.1, ALB66240.1, ALB66241.1, ALB67284.1, ALB67285.1, dcyD, ALB67287.1, ALB67587.1, ALB67588.1, ALB67589.1, ALB67590.1, ALB67591.1, ALB67943.1, ALB67944.1, ALB67945.1 -> Amino acid transport
artP, ALB66061.1, ALB66062.1, ALB66063.1, glnQ, glnP, glnH, ALB66237.1, artM, ALB66239.1, ALB66240.1, ALB66241.1, ALB67587.1, ALB67588.1, ALB67589.1, ALB67590.1, ALB67591.1, ALB67943.1, ALB67944.1, ALB67945.1 -> Amino acid transport
artP, ALB66061.1, ALB66062.1, ALB66063.1, glnQ, glnP, glnH, ALB66237.1, artM, ALB66239.1, ALB66240.1, ALB66241.1, ALB67943.1, ALB67944.1, ALB67945.1 -> Mixed, incl. Ligand-gated channel activity, and ABC-type amino acid transporter activity
glnQ, glnP, glnH, ALB67943.1, ALB67944.1, ALB67945.1 -> Ligand-gated channel activity, and ABC-type amino acid transporter activity
ALB66237.1, artM, ALB66239.1, ALB66240.1, ALB66241.1 -> Ligand-gated channel activity, and ABC-type amino acid transporter activity
ALB67587.1, ALB67588.1, ALB67589.1, ALB67590.1, ALB67591.1 -> Amino acid binding, and ABC-type amino acid transporter activity
betA, betB, betI, ALB66604.1, ALB66605.1, ALB66842.1, ALB66843.1, ALB66844.1, ALB66845.1, ALB67428.1, ALB67429.1, ALB67430.1, ALB67431.1, ALB67926.1, ALB67927.1, proX, ALB67929.1 -> Mixed, incl. Glycine betaine transport, and Amino-acid betaine metabolic process
ALB66842.1, ALB66843.1, ALB66844.1, ALB66845.1, ALB67428.1, ALB67429.1, ALB67430.1, ALB67431.1 -> Mixed, incl. Glycine betaine transport, and Carnitine transmembrane transporter activity
betA, betB, betI, ALB66604.1, ALB66605.1 -> Choline metabolic process, and Aldehyde dehydrogenase (NAD+) activity
dsrB, ALB68855.1, ALB67321.1, ALB67330.1, ALB67332.1 -> Mixed, incl. Sulfotransferase activity, and Sucrose-6F-phosphate phosphohydrolase
ALB65447.1, ALB66487.1, ALB66488.1, ALB68810.1, ALB68843.1, ALB67177.1, ALB67178.1, ALB67179.1, ALB67180.1, ALB67181.1, ALB67182.1, ALB67183.1, ALB67192.1, ALB67299.1, ALB67302.1, ALB67492.1, ALB67834.1, ALB67835.1, ALB67836.1, ALB67837.1, ALB67838.1, ALB67839.1, ALB67840.1, ALB67841.1, ALB67842.1, ALB67843.1, ALB67844.1, ALB67845.1, ALB67846.1, ALB67847.1, ALB67848.1, ALB67849.1, ALB67850.1, ALB67851.1, ALB67852.1, ALB67853.1, ALB67854.1, ALB67855.1, ALB68885.1, ALB67856.1, ALB68886.1, ALB68887.1, ALB67860.1, ALB67861.1, ALB68888.1, ALB67862.1, ALB67863.1, ALB67864.1, ALB67865.1, ALB67866.1, ALB67867.1, ALB67868.1, ALB68889.1, ALB67910.1, ALB68046.1, ALB68048.1, ALB68049.1 -> Mostly uncharacterized, incl. Viral life cycle, and Helix-turn-helix XRE-family like proteins
ALB65447.1, ALB66487.1, ALB66488.1, ALB68810.1, ALB68843.1, ALB67177.1, ALB67178.1, ALB67179.1, ALB67180.1, ALB67181.1, ALB67182.1, ALB67183.1, ALB67192.1, ALB67299.1, ALB67302.1, ALB67492.1, ALB67834.1, ALB67835.1, ALB67836.1, ALB67837.1, ALB67838.1, ALB67839.1, ALB67840.1, ALB67841.1, ALB67842.1, ALB67843.1, ALB67844.1, ALB67845.1, ALB67846.1, ALB67847.1, ALB67848.1, ALB67849.1, ALB67850.1, ALB67851.1, ALB67852.1, ALB67853.1, ALB67854.1, ALB67855.1, ALB68885.1, ALB67856.1, ALB68886.1, ALB68887.1, ALB67863.1, ALB67865.1, ALB68889.1, ALB67910.1, ALB68046.1, ALB68048.1, ALB68049.1 -> Mostly uncharacterized, incl. Viral life cycle, and Helix-turn-helix XRE-family like proteins
ALB67177.1, ALB67178.1, ALB67179.1, ALB67180.1, ALB67181.1, ALB67182.1, ALB67183.1, ALB67192.1, ALB67492.1, ALB67834.1, ALB67835.1, ALB67836.1, ALB67837.1, ALB67838.1, ALB67839.1, ALB67840.1, ALB67841.1, ALB67842.1, ALB67843.1, ALB67844.1, ALB67845.1, ALB67846.1, ALB67847.1, ALB67848.1, ALB67849.1, ALB67850.1, ALB67851.1, ALB67852.1, ALB67853.1, ALB67854.1, ALB67855.1, ALB68885.1, ALB67856.1, ALB68886.1, ALB68887.1, ALB67863.1, ALB67865.1, ALB68889.1 -> Mostly uncharacterized, incl. Viral life cycle, and Phage tail assembly chaperone protein
ALB67192.1, ALB67834.1, ALB67835.1, ALB67836.1, ALB67837.1, ALB67838.1, ALB67839.1, ALB67840.1, ALB67841.1, ALB67842.1, ALB67843.1, ALB67844.1, ALB67845.1, ALB67846.1, ALB67847.1, ALB67848.1, ALB67849.1, ALB67850.1, ALB67851.1, ALB67852.1, ALB67853.1, ALB67854.1, ALB67855.1, ALB68885.1, ALB67856.1, ALB68886.1, ALB68887.1, ALB67863.1, ALB67865.1 -> Mixed, incl. Viral life cycle, and Prokaryotic dksA/traR C4-type zinc finger
ALB67834.1, ALB67835.1, ALB67836.1, ALB67837.1, ALB67838.1, ALB67839.1, ALB67840.1, ALB67841.1, ALB67842.1, ALB67843.1, ALB67844.1, ALB67845.1, ALB67846.1, ALB67847.1, ALB67848.1, ALB67849.1, ALB67850.1, ALB67851.1 -> Mostly uncharacterized, incl. Movement in host, and Regulation of nuclease activity
ALB67834.1, ALB67835.1, ALB67836.1, ALB67837.1, ALB67838.1, ALB67839.1, ALB67840.1, ALB67841.1, ALB67842.1, ALB67843.1 -> Mixed, incl. Entry into host, and Regulation of nuclease activity
ALB67835.1, ALB67838.1, ALB67839.1, ALB67841.1, ALB67843.1 -> Mixed, incl. Entry into host, and Regulation of nuclease activity
ALB67845.1, ALB67846.1, ALB67848.1, ALB67849.1, ALB67850.1, ALB67851.1 -> Uncharacterized
